Pathway: Protein export - Desulfovibrio desulfuricans ATCC 27774
KEGG pathway dds03060
Organism: Desulfovibrio desulfuricans ATCC 27774 (Prokaryotes > Bacteria > Thermodesulfobacteriota > Desulfovibrio)
Derived from the reference map by orthology, which does not show that the pathway is active here.
Class: Genetic Information Processing > Folding, sorting and degradation

## Genes
Ddes_0680: preprotein translocase, SecY subunit [K03076]
Ddes_1630: preprotein translocase, SecE subunit [K03073]
Ddes_1177: preprotein translocase, SecG subunit [K03075]
Ddes_1929: protein-export membrane protein SecD [K03072]
Ddes_1928: protein-export membrane protein SecF [K03074]
Ddes_1930: preprotein translocase, YajC subunit [K03210]
Ddes_1967: YidC translocase/secretase [K03217]
Ddes_1709: preprotein translocase, SecA subunit [K03070; EC 7.4.2.8]
Ddes_1804: signal recognition particle protein [K03106; EC 3.6.5.4]
ffs (Ddes_R0025): SRP RNA; RNA component of signal recognitionparti cle [K01983]
Ddes_0656: signal recognition particle-docking protein FtsY [K03110]
Ddes_1121: twin-arginine translocation protein, TatA/E family subunit [K03116]
Ddes_1724: twin-arginine translocation protein, TatA/E family subunit [K03116]
Ddes_1807: twin-arginine translocation protein, TatB subunit [K03117]
Ddes_1808: Sec-independent protein translocase, TatC subunit [K03118]
Ddes_0282: signal peptidase I [K03100; EC 3.4.21.89]
Ddes_0386: lipoprotein signal peptidase [K03101; EC 3.4.23.36]
